A KEGG organism pathway
Organism: Paramicrobacterium chengjingii (Prokaryotes > Bacteria > Actinomycetota > Paramicrobacterium)
Projected from a reference pathway through KEGG orthologs, so not all of it need apply to this organism.

## Interactions and regulation (reference wiring, genes placed by orthology)
Orthophosphate is linked to HCR76_11055 [senX3] (relation type not given).
HCR76_11055 [senX3] activates HCR76_11050 [regX3] by phosphorylation.
HCR76_11050 [regX3] induces expression of HCR76_11105 [pstS] and HCR76_11055 [senX3].
HCR76_04745 [desK] activates HCR76_04740 [desR]/HCR76_13250 [desR] by phosphorylation.
CO is linked to HCR76_12655 [devS] (relation type not given).
HCR76_12655 [devS] activates HCR76_12660 [devR] by phosphorylation.
Nitric oxide is linked to HCR76_12655 [devS] (relation type not given).
HCR76_05120 [mtrB]/HCR76_10640 [mtrB] activates HCR76_10645 [mtrA] by phosphorylation.
HCR76_10645 [mtrA] induces expression of dnaA.

## Genes
HCR76_11055: two-component sensor histidine kinase [K07768; EC 2.7.13.3]
HCR76_11050: response regulator transcription factor [K07776]
HCR76_11105: phosphate ABC transporter substrate-binding protein PstS [K02040]
HCR76_16820: tripartite tricarboxylate transporter permease [K07793]
HCR76_11970: tripartite tricarboxylate transporter permease [K07793]
HCR76_15680: tripartite tricarboxylate transporter permease [K07793]
HCR76_15685: tripartite tricarboxylate transporter substrate binding protein [K07795]
HCR76_16825: hypothetical protein [K07795]
HCR76_11960: tripartite tricarboxylate transporter substrate binding protein [K07795]
HCR76_07960: COX15/CtaA family protein [K02259; EC 1.17.99.9]
HCR76_06360: trypsin-like peptidase domain-containing protein [K08372; EC 3.4.21.-]
HCR76_05120: HAMP domain-containing histidine kinase [K07654; EC 2.7.13.3]
HCR76_10640: HAMP domain-containing histidine kinase [K07654; EC 2.7.13.3]
HCR76_10645: response regulator transcription factor [K07670]
dnaA (HCR76_00005): chromosomal replication initiator protein DnaA [K02313]
HCR76_14475: M15 family metallopeptidase [K07260; EC 3.4.17.14]
HCR76_09765: CoA ester lyase [K01644; EC 4.1.3.34]
HCR76_11460: CoA ester lyase [K01644; EC 4.1.3.34]
HCR76_11415: NADP-dependent malic enzyme [K00027; EC 1.1.1.38]
HCR76_11905: nitrate reductase subunit alpha [K00370; EC 1.7.5.1, 1.7.99.-]
narH (HCR76_11910): nitrate reductase subunit beta [K00371; EC 1.7.5.1, 1.7.99.-]
narI (HCR76_11920): respiratory nitrate reductase subunit gamma [K00374; EC 1.7.5.1, 1.7.99.-]
narJ (HCR76_11915): nitrate reductase molybdenum cofactor assembly chaperone [K00373]
HCR76_04745: histidine kinase [K07778; EC 2.7.13.3]
HCR76_04740: response regulator transcription factor [K07693]
HCR76_13250: response regulator transcription factor [K07693]
HCR76_12655: GAF domain-containing protein [K07682; EC 2.7.13.3]
HCR76_12660: response regulator transcription factor [K07695]
HCR76_06745: CpaF family protein [K02283; EC 7.4.2.8]
HCR76_11300: TadA family conjugal transfer-associated ATPase [K02283; EC 7.4.2.8]
HCR76_06750: type II secretion system F family protein [K12510]
HCR76_06755: type II secretion system F family protein [K12511]
glnA (HCR76_08625): type I glutamate--ammonia ligase [K01915; EC 6.3.1.2]
glnA (HCR76_08635): type I glutamate--ammonia ligase [K01915; EC 6.3.1.2]
HCR76_02735: short-chain fatty acid transporter [K02106]
HCR76_17140: acetyl-CoA C-acetyltransferase [K00626; EC 2.3.1.9]
HCR76_10100: acetyl-CoA C-acetyltransferase [K00626; EC 2.3.1.9]
HCR76_04060: cation:dicarboxylase symporter family transporter [K11103]
HCR76_04360: TRAP transporter large permease [K11690]
glsA (HCR76_03670): glutaminase A [K01425; EC 3.5.1.2]
glsA (HCR76_14370): glutaminase A [K01425; EC 3.5.1.2]
HCR76_08925: cytochrome ubiquinol oxidase subunit I [K00425; EC 7.1.1.7]
cydB (HCR76_08920): cytochrome d ubiquinol oxidase subunit II [K00426; EC 7.1.1.7]
HCR76_06635: hypothetical protein [K00424; EC 7.1.1.7]
HCR76_11580: hypothetical protein [K25307; EC 3.1.3.48]
HCR76_13705: low molecular weight phosphotyrosine protein phosphatase [K25307; EC 3.1.3.48]

The pathway described above: Two-component system - Paramicrobacterium chengjingii
KEGG pathway mchn02020
Class: Environmental Information Processing > Signal transduction

Two-component signal transduction systems enable bacteria to sense, respond, and adapt to changes in their environment or in their intracellular state. Each two-component system consists of a sensor protein-histidine kinase (HK) and a response regulator (RR). In the prototypical two-component pathway, the sensor HK phosphorylates its own conserved His residue in response to a signal(s) in the environment. Subsequently, the phosphoryl group of HK is transferred onto a specific Asp residue on the RR. The activated RR can then effect changes in cellular physiology, often by regulating gene expression. Two-component pathways thus often enable cells to sense and respond to stimuli by inducing changes in transcription.
